Organism: Dysgonomonas mossii DSM 22836. Proteins placed by automatic annotation (unreviewed entries).

Sub-pathway: XMP from IMP
Step 1 of 1: IMP dehydrogenase (EC 1.1.1.205). Genes: guaB (HMPREF9456_00097, F8WWZ3)
  IMP + NAD(+) + H2O = XMP + NADH + H(+) [RHEA:11708]

Pathway: XMP biosynthesis via de novo pathway (purine metabolism) in Dysgonomonas mossii DSM 22836.
